MapMan bin: Lipid metabolism > lipid trafficking > endoplasmic reticulum-plasma membrane lipid transfer
Species: Eucalyptus grandis
Database: MapMan bin assignment (PLAZA 5.0)
Identifier: 5.8.1
Parent bin: Lipid metabolism > lipid trafficking
Child terms with annotated genes: Lipid metabolism > lipid trafficking > endoplasmic reticulum-plasma membrane lipid transfer > lipid transfer protein (ORP3a) (2); Lipid metabolism > lipid trafficking > endoplasmic reticulum-plasma membrane lipid transfer > endoplasmic reticulum-plasma membrane tethering protein (SYTa/b/c) (3)

Lipid metabolism > lipid trafficking > endoplasmic reticulum-plasma membrane lipid transfer > lipid transfer protein (ORP3a) (2):
- LOC104436660 (oxysterol-binding protein-related protein 3A)
- LOC104435321 (oxysterol-binding protein-related protein 3C)

Lipid metabolism > lipid trafficking > endoplasmic reticulum-plasma membrane lipid transfer > endoplasmic reticulum-plasma membrane tethering protein (SYTa/b/c) (3):
- LOC104418938 (synaptotagmin-1)
- LOC104454223 (synaptotagmin-3)
- LOC104456652 (synaptotagmin-2)
